Organism: Treponema porcinum. Proteins placed by automatic annotation (unreviewed entries).

Member: starch synthase (EC 2.4.1.21). Genes: glgA (SAMN02745149_01823, A0A1T4M452)
  [(1->4)-alpha-D-glucosyl](n) + ADP-alpha-D-glucose = [(1->4)-alpha-D-glucosyl](n+1) + ADP + H(+) [RHEA:18189]

Pathway: glycogen biosynthesis (glycan biosynthesis) in Treponema porcinum.
